Organism: Hydrogenothermus marinus. Proteins placed by automatic annotation (unreviewed entries).

Sub-pathway: sulfite from sulfate
Step 1 of 3: sulfate adenylyltransferase (EC 2.7.7.4). Genes: sat (CLV39_1382, A0A3M0BEA2)
  sulfate + ATP + H(+) = adenosine 5'-phosphosulfate + diphosphate [RHEA:18133]
Step 2 of 3: adenylyl-sulfate kinase (EC 2.7.1.25). Genes: cysC (CLV39_1383, A0A3M0BAW5)
  adenosine 5'-phosphosulfate + ATP = 3'-phosphoadenylyl sulfate + ADP + H(+) [RHEA:24152]

Pathway: hydrogen sulfide biosynthesis (sulfur metabolism) in Hydrogenothermus marinus.
